A KEGG organism pathway
Organism: Myxocyprinus asiaticus (Chinese sucker) (Eukaryotes > Animals > Fishes > Cypriniformes)
Derived from the reference map by orthology, which does not show that the pathway is active here.

Reaction sequence 1
Step 1: Dolichyl phosphate => N-Acetyl-D-glucosaminyldiphosphodolichol. UDP-N-acetyl-alpha-D-glucosamine + Dolichyl phosphate <=> UMP + N-Acetyl-D-glucosaminyldiphosphodolichol (R05969, EC 2.7.8.15). Catalysed by UDP-N-acetylglucosamine--dolichyl-phosphate N-acetylglucosaminephosphotransferase: 127425004.
Step 2: N-Acetyl-D-glucosaminyldiphosphodolichol => N,N'-Chitobiosyldiphosphodolichol. UDP-N-acetyl-D-glucosamine + N-Acetyl-D-glucosaminyldiphosphodolichol <=> UDP + N,N'-Chitobiosyldiphosphodolichol (R05970, EC 2.4.1.141). Catalysed by beta-1,4-N-acetylglucosaminyltransferase: 127418287, 127431047; beta-1,4-N-acetylglucosaminyltransferase: 127431828.
Step 3: N,N'-Chitobiosyldiphosphodolichol => (GlcNAc)2 (Man)1 (PP-Dol)1. GDP-D-mannose + N,N'-Chitobiosyldiphosphodolichol <=> GDP + G00003 (R05972, EC 2.4.1.142). Catalysed by beta-1,4-mannosyltransferase: 127450099, 127451554.
Step 4: (GlcNAc)2 (Man)1 (PP-Dol)1 => (GlcNAc)2 (Man)2 (PP-Dol)1. GDP-D-mannose + G00003 <=> GDP + G00004 (R05973, EC 2.4.1.132). Catalysed by alpha-1,3/alpha-1,6-mannosyltransferase: alg2 (127453938).
Step 5: (GlcNAc)2 (Man)2 (PP-Dol)1 => (GlcNAc)2 (Man)3 (PP-Dol)1. GDP-D-mannose + G00004 <=> GDP + G00005 (R06238, EC 2.4.1.257). Catalysed by alpha-1,3/alpha-1,6-mannosyltransferase: alg2.
Step 6: (GlcNAc)2 (Man)3 (PP-Dol)1 => (GlcNAc)2 (Man)4 (PP-Dol)1. G00005 + GDP-D-mannose <=> G10526 + GDP (R06127, EC 2.4.1.131). Catalysed by alpha-1,2-mannosyltransferase: alg11 (127443703), 127444930.
Step 7: (GlcNAc)2 (Man)4 (PP-Dol)1 => (GlcNAc)2 (Man)5 (PP-Dol)1. G10526 + GDP-D-mannose <=> G00006 + GDP (R06128, EC 2.4.1.131). Catalysed by alpha-1,2-mannosyltransferase: alg11, 127444930.
Step 8: (GlcNAc)2 (Man)5 (PP-Dol)1 => (GlcNAc)2 (Man)6 (PP-Dol)1. Dolichyl phosphate D-mannose + G00006 <=> Dolichyl phosphate + G10595 (R06258, EC 2.4.1.258). Catalysed by alpha-1,3-mannosyltransferase: 127440434, 127441914.
Step 9: (GlcNAc)2 (Man)6 (PP-Dol)1 => (GlcNAc)2 (Man)7 (PP-Dol)1. Dolichyl phosphate D-mannose + G10595 <=> Dolichyl phosphate + G10596 (R06259, EC 2.4.1.259). Catalysed by alpha-1,2-mannosyltransferase: 127426852, 127439859.
Step 10: (GlcNAc)2 (Man)7 (PP-Dol)1 => (GlcNAc)2 (Man)8 (PP-Dol)1. Dolichyl phosphate D-mannose + G10596 <=> Dolichyl phosphate + G10597 (R06260, EC 2.4.1.260). Catalysed by alpha-1,6-mannosyltransferase: alg12 (127435332).
Step 11: (GlcNAc)2 (Man)8 (PP-Dol)1 => (GlcNAc)2 (Man)9 (PP-Dol)1. Dolichyl phosphate D-mannose + G10597 <=> Dolichyl phosphate + G00007 (R06261, EC 2.4.1.261). Catalysed by alpha-1,2-mannosyltransferase: 127426852, 127439859.
Step 12: From the substrate of step 1: Dolichyl phosphate => Dolichyl beta-D-glucosyl phosphate. UDP-glucose + Dolichyl phosphate <=> UDP + Dolichyl beta-D-glucosyl phosphate (R01005, EC 2.4.1.117). Catalysed by dolichyl-phosphate beta-glucosyltransferase: alg5 (127432484), 127433525.
Step 13: Dolichyl beta-D-glucosyl phosphate + (GlcNAc)2 (Man)9 (PP-Dol)1 => (Glc)1 (GlcNAc)2 (Man)9 (PP-Dol)1. Dolichyl D-glucosyl phosphate + G00007 <=> Dolichyl phosphate + G10598 (R06262, EC 2.4.1.267). Catalysed by alpha-1,3-glucosyltransferase: alg6 (127449205).
Step 14: (Glc)1 (GlcNAc)2 (Man)9 (PP-Dol)1 => (Glc)2 (GlcNAc)2 (Man)9 (PP-Dol)1. Dolichyl D-glucosyl phosphate + G10598 <=> Dolichyl phosphate + G10599 (R06263, EC 2.4.1.265). Catalysed by alpha-1,3-glucosyltransferase: alg8 (127428683).
Step 15: (Glc)2 (GlcNAc)2 (Man)9 (PP-Dol)1 => (Glc)3 (GlcNAc)2 (Man)9 (PP-Dol)1. Dolichyl D-glucosyl phosphate + G10599 <=> Dolichyl phosphate + G00008 (R06264, EC 2.4.1.256). Catalysed by alpha-1,2-glucosyltransferase: alg10 (127437011).

Reaction sequence 2
Step 1: (GlcNAc)3 (Man)5 (Asn)1 => (GlcNAc)3 (Man)3 (Asn)1. G00013 + 2 H2O <=> G00014 + 2 alpha-D-Mannose (R05984, EC 3.2.1.114). Catalysed by alpha-mannosidase II: 127426773, man2a2 (127435890), 127437632, man2a1 (127439837).
Step 2: (GlcNAc)3 (Man)3 (Asn)1 => (GlcNAc)4 (Man)3 (Asn)1. UDP-N-acetyl-D-glucosamine + G00014 <=> UDP + G00015 (R05985, EC 2.4.1.143). Catalysed by alpha-1,6-mannosyl-glycoprotein beta-1,2-N-acetylglucosaminyltransferase: 127409674, 127409686, 127416323, 127416329.
Step 3: (GlcNAc)4 (Man)3 (Asn)1 => (GlcNAc)5 (Man)3 (Asn)1. UDP-N-acetyl-D-glucosamine + G00015 <=> UDP + G00019 (R05986, EC 2.4.1.144). Catalysed by beta-1,4-mannosyl-glycoprotein beta-1,4-N-acetylglucosaminyltransferase: mgat3b (127446196), 127449009, 127450028, mgat3a (127452332).
Step 4: From the product of step 2: (GlcNAc)4 (Man)3 (Asn)1 => (GlcNAc)5 (Man)3 (Asn)1. UDP-N-acetyl-D-glucosamine + G00015 <=> UDP + G00020 (R05987, EC 2.4.1.145). Catalysed by alpha-1,3-mannosylglycoprotein beta-1,4-N-acetylglucosaminyltransferase A/B: 127412847, 127413381, mgat4b (127417540), 127417658, 127447096, 127448459.
Step 5: (GlcNAc)5 (Man)3 (Asn)1 => (GlcNAc)6 (Man)3 (Asn)1. UDP-N-acetyl-D-glucosamine + G00020 <=> UDP + G00021 (R05991, EC 2.4.1.155). Catalysed by alpha-1,3(6)-mannosylglycoprotein beta-1,6-N-acetyl-glucosaminyltransferase: 127437982, 127438771.
Step 6: (GlcNAc)6 (Man)3 (Asn)1 => (GlcNAc)7 (Man)3 (Asn)1. UDP-N-acetyl-D-glucosamine + G00021 <=> UDP + G00022 (R05992, EC 2.4.1.201). Catalysed by alpha-1,3-mannosylglycoprotein beta-1,4-N-acetylglucosaminyltransferase C: mgat4c (127417305), 127418921, 127420040, 127456399.
Step 7: From the product of step 2: (GlcNAc)4 (Man)3 (Asn)1 => Core fucose. GDP-L-fucose + G00015 <=> GDP + Core fucose (R05988, EC 2.4.1.68). Catalysed by glycoprotein 6-alpha-L-fucosyltransferase: 127409650, 127411260, 127415546, 127455140.
Step 8: Core fucose => (Gal)2 (GlcNAc)4 (LFuc)1 (Man)3 (Asn)1. 2 UDP-D-galactose + Core fucose <=> 2 UDP + G00017 (R05989, EC 2.4.1.38). Catalysed by beta-1,4-galactosyltransferase 1: b4galt1l (127412632), 127417611, 127443998, b4galt1 (127445014); beta-1,4-galactosyltransferase 2: b4galt2 (127441599), 127442145; beta-1,4-galactosyltransferase 3: 127419072, 127420435, 127453482, si:dkey-199f5.8 (127454626).
Step 9: (Gal)2 (GlcNAc)4 (LFuc)1 (Man)3 (Asn)1 => DS 3. 2 CMP-N-acetylneuraminate + G00017 <=> 2 CMP + DS 3 (R05990, EC 2.4.3.1). Catalysed by beta-galactoside alpha-2,6-sialyltransferase (sialyltransferase 1): st6gal1 (127429038), 127431111.

Reaction sequence 3
Step 1: (Glc)3 (GlcNAc)2 (Man)9 (Asn)1 => (Glc)2 (GlcNAc)2 (Man)9 (Asn)1. H2O + G00009 <=> beta-D-Glucose + G00171 (R05979, EC 3.2.1.106). Catalysed by mannosyl-oligosaccharide glucosidase: 127444422, 127444877.
Step 2: (Glc)2 (GlcNAc)2 (Man)9 (Asn)1 => (Glc)1 (GlcNAc)2 (Man)9 (Asn)1. H2O + G00171 <=> D-Glucose + G00010 (R05980, EC 3.2.1.207). Catalysed by mannosyl-oligosaccharide alpha-1,3-glucosidase: ganabb (127412623), ganaba (127425978).
Step 3: (Glc)1 (GlcNAc)2 (Man)9 (Asn)1 => (GlcNAc)2 (Man)9 (Asn)1. H2O + G00010 <=> D-Glucose + G00011 (R05981, EC 3.2.1.207). Catalysed by mannosyl-oligosaccharide alpha-1,3-glucosidase: ganabb, ganaba.
Step 4: (GlcNAc)2 (Man)9 (Asn)1 => (GlcNAc)2 (Man)8 (Asn)1. H2O + G00011 <=> D-Mannose + G10694 (R06722, EC 3.2.1.209). Catalysed by endoplasmic reticulum Man9GlcNAc2 1,2-alpha-mannosidase: 127421073, 127428602, 127430587, man1b1b (127439488).
Step 5: (GlcNAc)2 (Man)8 (Asn)1 => (GlcNAc)2 (Man)5 (Asn)1. G10694 + 3 H2O <=> G00012 + 3 D-Mannose (R12479, EC 3.2.1.113). Catalysed by mannosyl-oligosaccharide alpha-1,2-mannosidase: 127410250, 127416049, 127446773, 127447866, 127453113, 127453596.

Further reactions
(Glc)3 (GlcNAc)2 (Man)9 (PP-Dol)1 + Protein asparagine => Dolichyl diphosphate + (Glc)3 (GlcNAc)2 (Man)9 (Asn)1. Protein asparagine + G00008 <=> Dolichyl diphosphate + G00009 (R05976, EC 2.4.99.18). Catalysed by dolichyl-diphosphooligosaccharide---protein glycosyltransferase subunit 4: ost4 (127436466); dolichyl-diphosphooligosaccharide---protein glycosyltransferase: 127432845, 127433321, 127452506, 127454481; dolichyl-diphosphooligosaccharide---protein glycosyltransferase subunit 1 (ribophorin I): 127426317; dolichyl-diphosphooligosaccharide---protein glycosyltransferase subunit DDOST/WBP1: 127419003; dolichyl-diphosphooligosaccharide---protein glycosyltransferase subunit MAGT1/TUSC3: 127412811, 127417558, 127444131, 127444533; oligosaccharyltransferase complex subunit OSTC: 127445075.
Dolichol => Dolichyl phosphate. CTP + Dolichol <=> CDP + Dolichyl phosphate (R01018, EC 2.7.1.108). Catalysed by dolichol kinase: dolk (127428736), 127431174.
GDP-mannose + Dolichyl phosphate => Dolichyl phosphate D-mannose. GDP-mannose + Dolichyl phosphate <=> GDP + Dolichyl phosphate D-mannose (R01009, EC 2.4.1.83). Catalysed by dolichol-phosphate mannosyltransferase: dpm1 (127420362); dolichol phosphate-mannose biosynthesis regulatory protein: dpm2 (127440228); dolichol-phosphate mannosyltransferase subunit 3: dpm3 (127421021), 127425649.
(GlcNAc)2 (Man)5 (Asn)1 => (GlcNAc)3 (Man)5 (Asn)1. UDP-N-acetyl-D-glucosamine + G00012 <=> UDP + G00013 (R05983, EC 2.4.1.101). Catalysed by alpha-1,3-mannosyl-glycoprotein beta-1,2-N-acetylglucosaminyltransferase: 127420974, 127422332, mgat1b (127425462), 127430176.
Dolichyl diphosphate => Dolichyl phosphate. Dolichyl diphosphate + H2O <=> Dolichyl phosphate + Orthophosphate (R01004, EC 3.6.1.43). Catalysed by dolichyldiphosphatase: dolpp1 (127429278), 127430470.
Polyprenol => Dolichol. Dolichol + NADP+ <=> Polyprenol + NADPH + H+ (R12299, EC 1.3.1.94). Catalysed by 3-oxo-5-alpha-steroid 4-dehydrogenase 3 / polyprenol reductase: 127410056.
Polyprenol => ditrans,polycis-Polyprenal. Polyprenol + NAD+ <=> ditrans,polycis-Polyprenal + NADH + H+ (R13402, EC 1.1.1.441). Catalysed by polyprenol dehydrogenase [NAD(P)H]: dhrsx (127444847).
ditrans,polycis-Polyprenal => Dolichal. Dolichal + NADP+ <=> ditrans,polycis-Polyprenal + NADPH + H+ (R13444, EC 1.3.1.94). Catalysed by 3-oxo-5-alpha-steroid 4-dehydrogenase 3 / polyprenol reductase: 127410056.
Dolichal => Dolichol. Dolichol + NADP+ <=> Dolichal + NADPH + H+ (R13403, EC 1.1.1.441). Catalysed by polyprenol dehydrogenase [NAD(P)H]: dhrsx.

Interactions and regulation (reference wiring, genes placed by orthology)
man1b1b group (man1b1b, 127421073 [MAN1B], 127428602 [MAN1B], 127430587 [MAN1B]) is linked to 127410250 [MAN1A_C] group (127410250 [MAN1A_C], 127416049 [MAN1A_C], 127446773 [MAN1A_C], 127447866 [MAN1A_C], 127453113 [MAN1A_C], 127453596 [MAN1A_C]) (relation type not given).
127410250 [MAN1A_C] group is linked to mgat1b group (mgat1b, 127420974 [MGAT1], 127422332 [MGAT1], 127430176 [MGAT1]) (relation type not given).

Other genes on the map
127446781: beta-galactoside alpha-2,6-sialyltransferase 2-like isoform X1 [K00779; EC 2.4.3.1]
st6gal2a (127448593): beta-galactoside alpha-2,6-sialyltransferase 2 [K00779; EC 2.4.3.1]
st6gal2b (127449229): beta-galactoside alpha-2,6-sialyltransferase 2b isoform X1 [K00779; EC 2.4.3.1]

The pathway described above: N-Glycan biosynthesis - Myxocyprinus asiaticus (Chinese sucker)
KEGG pathway masi00510
Class: Metabolism > Glycan biosynthesis and metabolism

Modules complete in this genome
N-glycan precursor biosynthesis (M00055)
N-glycosylation by oligosaccharyltransferase (M00072)
N-glycan precursor trimming (M00073)
N-glycan biosynthesis, complex type (M00075)
